Malonyl-CoA biosynthesis in Brevibacillus invocatus

Class: Lipid metabolism. Proteins placed by automatic annotation (unreviewed entries).

Sub-pathway: malonyl-CoA from acetyl-CoA
Step 1 of 1: biotin carboxylase (EC 6.3.4.14). Genes: accC (EDM52_06240, A0A3M8CI21), accC (EDM52_07795, A0A3M8CI83)
  N(6)-biotinyl-L-lysyl-[protein] + hydrogencarbonate + ATP = N(6)-carboxybiotinyl-L-lysyl-[protein] + ADP + phosphate + H(+) [RHEA:13501]
Step 1 of 1: acetyl-CoA carboxytransferase (EC 2.1.3.15). Genes: accA (EDM52_18755, A0A3M8C1I2), accD (EDM52_18750, A0A3M8C203)
  N(6)-carboxybiotinyl-L-lysyl-[protein] + acetyl-CoA = N(6)-biotinyl-L-lysyl-[protein] + malonyl-CoA [RHEA:54728]
